L-isoleucine biosynthesis in Nautilia profundicola AmH

Class: Amino-acid biosynthesis. Proteins placed by automatic annotation (unreviewed entries).

Sub-pathway: L-isoleucine from 2-oxobutanoate
Step 1 of 4: acetolactate synthase (EC 2.2.1.6). Genes: ilvB (NAMH_0809, B9L9A4), ilvN (NAMH_0810, B9L9A5)
  2 pyruvate + H(+) = (2S)-2-acetolactate + CO2 [RHEA:25249]
Step 2 of 4: ketol-acid reductoisomerase (NADP(+)) (EC 1.1.1.86); ketol-acid reductoisomerase [NAD(P)(+)] (EC 1.1.1.383). Genes: ilvC (NAMH_1150, B9LA88)
  (2R)-2,3-dihydroxy-3-methylbutanoate + NADP(+) = (2S)-2-acetolactate + NADPH + H(+) [RHEA:22068]
  (2R,3R)-2,3-dihydroxy-3-methylpentanoate + NADP(+) = (S)-2-ethyl-2-hydroxy-3-oxobutanoate + NADPH + H(+) [RHEA:13493]
Step 4 of 4: branched-chain-amino-acid transaminase (EC 2.6.1.42). Genes: ilvE (NAMH_1559, B9L6G0)
  L-leucine + 2-oxoglutarate = 4-methyl-2-oxopentanoate + L-glutamate [RHEA:18321]
  L-valine + 2-oxoglutarate = 3-methyl-2-oxobutanoate + L-glutamate [RHEA:24813]
  L-isoleucine + 2-oxoglutarate = (S)-3-methyl-2-oxopentanoate + L-glutamate [RHEA:24801]
